Pyruvate fermentation to lactate in Microbacterium trichothecenolyticum

Class: Fermentation. Proteins placed by automatic annotation (unreviewed entries).

Sub-pathway: (S)-lactate from pyruvate
Step 1 of 1: L-lactate dehydrogenase (EC 1.1.1.27). Genes: ldh2 (RS82_00337, A0A0M2HKB6)
  (S)-lactate + NAD(+) = pyruvate + NADH + H(+) [RHEA:23444]
